Threonine and Lysine Metabolism in Acinetobacter parvus DSM 16617 CIP 108168
Subsystem of EMBL GEMs Acinetobacter parvus DSM 16617 CIP 108168, a genome-scale metabolic model of Acinetobacter parvus DSM 16617 CIP 108168. It holds 12 reactions and 13 genes.
The model file names no subsystems; reactions are grouped by the subsystem or pathway that their identifiers have in BiGG, VMH, KEGG or MetaCyc, so a group may be only a fragment of its pathway.

- L-Aspartate 4-semialdehyde + NADP+ + Phosphate ⇌ 4-Phospho-L-aspartate + H+ + NADPH in the cytosol. Aspartate-semialdehyde dehydrogenase (EC 1.2.1.11), encoded by asd [WP_004674561_1].
- L-Aspartate + ATP ⇌ 4-Phospho-L-aspartate + ADP in the cytosol. Aspartate kinase (EC 2.7.2.4), encoded by ACFPRF_RS01975 [WP_004682601_1].
- L-Allo-threonine + NADP+ ⇌ L-2-Amino-3-oxobutanoate + H+ + NADPH in the cytosol. L-allo-threonine dehydrogenase (EC 1.1.1.381), encoded by ACFPRF_RS00610 [WP_001059480_1].
- L-Aspartate 4-semialdehyde + Pyruvate → 2,3-Dihydrodipicolinate + H+ + 2 H2O in the cytosol. Dihydrodipicolinate synthase, encoded by dapA [WP_004683646_1].
- 2,3-Dihydrodipicolinate + H+ + NADPH → NADP+ + 2,3,4,5-Tetrahydrodipicolinate in the cytosol. Dihydrodipicolinate reductase (NADPH) (EC 1.3.1.26), encoded by dapB [WP_004679191_1].
- H2O + Succinyl-CoA + 2,3,4,5-Tetrahydrodipicolinate → CoA + N-Succinyl-2-L-amino-6-oxoheptanedioate in the cytosol. Tetrahydrodipicolinate succinylase (EC 2.3.1.117), encoded by dapD [WP_004682665_1] or ACFPRF_RS02940 [WP_004682765_1].
- 2-Oxoglutarate + N-Succinyl-LL-2,6-diaminoheptanedioate ⇌ L-Glutamate + N-Succinyl-2-L-amino-6-oxoheptanedioate in the cytosol. Succinyldiaminopimelate transaminase (EC 2.6.1.17), encoded by dapC [WP_004680885_1].
- ATP + L-Homoserine → ADP + H+ + O-Phospho-L-homoserine in the cytosol. Homoserine kinase (EC 2.7.1.39), encoded by ACFPRF_RS06100 [WP_004683479_1].
- H2O + O-Phospho-L-homoserine → Phosphate + L-Threonine in the cytosol. Threonine synthase (EC 4.2.3.1), encoded by thrC [WP_004680764_1].
- H2O + N-Succinyl-LL-2,6-diaminoheptanedioate → LL-2,6-Diaminoheptanedioate + Succinate in the cytosol. Succinyl-diaminopimelate desuccinylase (EC 3.5.1.18), encoded by dapE [WP_004681650_1].
- LL-2,6-Diaminoheptanedioate ⇌ Meso-2,6-Diaminoheptanedioate in the cytosol. Diaminopimelate epimerase (EC 5.1.1.7), encoded by dapF [WP_004676767_1].
- Meso-2,6-Diaminoheptanedioate + H+ → CO2 + L-Lysine in the cytosol. Diaminopimelate decarboxylase (EC 4.1.1.20), encoded by lysA [WP_004682712_1].